Organism: Hordeum vulgare
Source: MapMan bin assignment (PLAZA 5.0)

Factor (1):
Horvu_MOREX_5H01G461800

MapMan bin: Coenzyme metabolism > iron-sulfur cluster assembly machinery > plastid-to-cytosol iron-sulfur cluster transfer
Identifier: 7.11.4
Parent bin: Coenzyme metabolism > iron-sulfur cluster assembly machinery
Child terms with annotated genes: Coenzyme metabolism > iron-sulfur cluster assembly machinery > plastid-to-cytosol iron-sulfur cluster transfer > transfer factor (NEET) (1)
